MapMan bin: RNA processing > organelle machinery > pre-mRNA splicing > mitochondrial RNA splicing > splicing factor (MTL1)
Species: Malus domestica
Database: MapMan bin assignment (PLAZA 5.0)
Identifier: 16.11.4.2.5
Parent bin: RNA processing > organelle machinery > pre-mRNA splicing > mitochondrial RNA splicing

Genes assigned to this bin (1):
- MD02G1307900
